NAD(+) biosynthesis in Thermogladius calderae 1633

Class: Cofactor biosynthesis. Proteins placed by automatic annotation (unreviewed entries).

Sub-pathway: NAD(+) from deamido-NAD(+) (ammonia route)
Step 1 of 1: NAD(+) synthase (EC 6.3.1.5). Genes: nadE (TCELL_0011, I3TCE8)
  deamido-NAD(+) + NH4(+) + ATP = AMP + diphosphate + NAD(+) + H(+) [RHEA:21188]

Sub-pathway: NAD(+) from nicotinamide D-ribonucleotide
Step 1 of 1: nicotinamide-nucleotide adenylyltransferase (EC 2.7.7.1). Genes: TCELL_0218 (I3TD05), TCELL_0767 (I3TEK3), TCELL_1330 (I3TG64)
  beta-nicotinamide D-ribonucleotide + ATP + H(+) = diphosphate + NAD(+) [RHEA:21360]

Sub-pathway: nicotinate D-ribonucleotide from nicotinate
Step 1 of 1: nicotinate phosphoribosyltransferase (EC 6.3.4.21). Genes: TCELL_0716 (I3TEF2)
  5-phospho-alpha-D-ribose 1-diphosphate + nicotinate + ATP + H2O = nicotinate beta-D-ribonucleotide + ADP + phosphate + diphosphate [RHEA:36163]

Sub-pathway: nicotinate D-ribonucleotide from quinolinate
Step 1 of 1: nicotinate-nucleotide diphosphorylase (carboxylating) (EC 2.4.2.19). Genes: TCELL_1065 (I3TFF0)
  nicotinate beta-D-ribonucleotide + CO2 + diphosphate = quinolinate + 5-phospho-alpha-D-ribose 1-diphosphate + 2 H(+) [RHEA:12733]
